One subsystem of AGORA2 Vibrio shilonii AK1, a genome-scale metabolic model of Vibrio shilonii AK1, version 2.01: 13 reactions and 16 genes.

1. 3-deoxy-D-arabino-heptulosonate 7-phosphate synthetase, EC 4.1.2.15
   D-Erythrose 4-phosphate + H2O + Phosphoenolpyruvate → 2-Dehydro-3-deoxy-D-arabino-heptonate 7-phosphate + phosphate  (cytosol)
   Genes: unknown gene and (Vibrio_shilonii_AK1__.RAST.CDS.2213 or Vibrio_shilonii_AK1__.RAST.CDS.861 or Vibrio_shilonii_AK1__.RAST.CDS.1212) and unknown gene

2. 3-dehydroquinate synthase, EC 4.2.3.4
   2-Dehydro-3-deoxy-D-arabino-heptonate 7-phosphate → 3-Dehydroquinate + phosphate  (cytosol)
   Genes: Vibrio_shilonii_AK1__.RAST.CDS.965

3. 3-dehydroquinate dehydratase, irreversible, EC 4.2.1.10
   3-Dehydroquinate → 3-Dehydroshikimate + H2O  (cytosol)
   Genes: Vibrio_shilonii_AK1__.RAST.CDS.1922

4. shikimate dehydrogenase, EC 1.1.1.25
   3-Dehydroshikimate + H+ + NADPH ⇌ NADP+ + Shikimate  (cytosol)
   Genes: Vibrio_shilonii_AK1__.RAST.CDS.2060

5. shikimate kinase, EC 2.7.1.71
   ATP + Shikimate → ADP + H+ + Shikimate 5-phosphate  (cytosol)
   Genes: Vibrio_shilonii_AK1__.RAST.CDS.3281

6. 3-phosphoshikimate 1-carboxyvinyltransferase, EC 2.5.1.19
   Phosphoenolpyruvate + Shikimate 5-phosphate ⇌ 5-O-(1-Carboxyvinyl)-3-phosphoshikimate + phosphate  (cytosol)
   Genes: Vibrio_shilonii_AK1__.RAST.CDS.6

7. chorismate synthase, EC 4.2.3.5
   5-O-(1-Carboxyvinyl)-3-phosphoshikimate → chorismate + phosphate  (cytosol)
   Genes: Vibrio_shilonii_AK1__.RAST.CDS.4491

8. 2-oxopent-4-enoate hydratase, EC 4.2.1.80
   H2O + 2-Oxopent-4-enoate → 4-Hydroxy-2-oxopentanoate  (cytosol)
   Genes: Vibrio_shilonii_AK1__.RAST.CDS.4686 or Vibrio_shilonii_AK1__.RAST.CDS.5158

9. L-Phenylalanine,tetrahydrobiopterin:oxygen oxidoreductase, EC 1.14.16.1
   O2 + L-phenylalanine + 5,6,7,8-tetrahydrobiopterin → 6,7-dihydrobiopterin + H2O + L-tyrosine  (cytosol)
   Genes: Vibrio_shilonii_AK1__.RAST.CDS.3558

10. Phenylalanine Transaminase, EC 2.6.1.1, 2.6.1.42, 2.6.1.5, 2.6.1.57, 2.6.1.58, 2.6.1.9
   2-Oxoglutarate + L-phenylalanine ⇌ L-glutamate + keto-phenylpyruvate  (cytosol)
   Genes: unknown gene and Vibrio_shilonii_AK1__.RAST.CDS.1532

11. Phenylpyruvate:Oxygen Oxidoreductase (Hydroxylating, Decarboxylating), EC 1.13.11.27
   O2 + keto-phenylpyruvate → 2-Hydroxyphenylacetate + CO2  (cytosol)
   Genes: Vibrio_shilonii_AK1__.RAST.CDS.4276

12. L-Phenylalanine, Tetrahydrobiopterin:Oxygen Oxidoreductase (4-Hydroxylating)
   O2 + L-phenylalanine + 5,6,7,8-tetrahydrobiopterin → 4a-hydroxytetrahydrobiopterin + L-tyrosine  (cytosol)
   Genes: Vibrio_shilonii_AK1__.RAST.CDS.3558

13. prephenate dehydratase, EC 4.2.1.51
   H+ + Prephenate → CO2 + H2O + keto-phenylpyruvate  (cytosol)
   Genes: Vibrio_shilonii_AK1__.RAST.CDS.2221 or Vibrio_shilonii_AK1__.RAST.CDS.2106

Genes: Vibrio_shilonii_AK1__.RAST.CDS.4491, Vibrio_shilonii_AK1__.RAST.CDS.2213, Vibrio_shilonii_AK1__.RAST.CDS.861, Vibrio_shilonii_AK1__.RAST.CDS.1212, Vibrio_shilonii_AK1__.RAST.CDS.965, Vibrio_shilonii_AK1__.RAST.CDS.1922, Vibrio_shilonii_AK1__.RAST.CDS.4686, Vibrio_shilonii_AK1__.RAST.CDS.5158, Vibrio_shilonii_AK1__.RAST.CDS.3558, Vibrio_shilonii_AK1__.RAST.CDS.1532, Vibrio_shilonii_AK1__.RAST.CDS.2221, Vibrio_shilonii_AK1__.RAST.CDS.2106, Vibrio_shilonii_AK1__.RAST.CDS.4276, Vibrio_shilonii_AK1__.RAST.CDS.6, Vibrio_shilonii_AK1__.RAST.CDS.2060, Vibrio_shilonii_AK1__.RAST.CDS.3281

Subsystem: Phenylalanine metabolism